Organism: Botryobasidium botryosum FD-172 SS1. Proteins placed by automatic annotation (unreviewed entries).

Other members. Genes: BOTBODRAFT_100490 (A0A067NB44)

Pathway: pyridoxal 5'-phosphate salvage (cofactor metabolism) in Botryobasidium botryosum FD-172 SS1.
